Pathway: Nitrogen metabolism - Sediminicoccus rosea
KEGG pathway srf00910
Organism: Sediminicoccus rosea (Prokaryotes > Bacteria > Alphaproteobacteria > Sediminicoccus)
Derived from the reference map by orthology, which does not show that the pathway is active here.
Class: Metabolism > Energy metabolism

The biological process of the nitrogen cycle is a complex interplay among many microorganisms catalyzing different reactions, where nitrogen is found in various oxidation states ranging from +5 in nitrate to -3 in ammonia. The core nitrogen cycle involves four reduction pathways and two oxidation pathways. Nitrogen fixation is the process of reducing atmospheric molecular nitrogen to ammonia, a biologically useful reduced form incorporated into amino acids and other vital compounds. The ability of fixing atmospheric nitrogen by the nitrogenase enzyme complex is present in restricted prokaryotes (diazotrophs). The other reduction pathways are assimilatory nitrate reduction and dissimilatory nitrate reduction both for conversion to ammonia, and denitrification. Denitrification is a respiration in which nitrate or nitrite is reduced as a terminal electron acceptor under low oxygen or anoxic conditions, producing gaseous nitrogen compounds (N2, NO and N2O) to the atmosphere. The two oxidation pathways are nitrification and anaerobic ammonium oxidation (anammox). Nitrification is the oxidation of ammonia (NH3) with oxygen into nitrite followed by the oxidation of nitrite into nitrate. The first step is performed by ammonia-oxidizing microorganisms (e.g., Nitrosomonas and Nitrosococcus) and the second step by nitrite-oxidizing microorganisms (e.g., Nitrobacter). Anammox is a biochemical process of oxidizing ammonium (NH4+) into dinitrogen gas (N2) using nitrite as an electron acceptor. It occurs in the anammoxosome, a membrane bound compartment inside the cytoplasm, of anammox bacteria (e.g., Planctomycetes).

Assimilatory nitrate reduction, nitrate => ammonia (module M00531, complete in this genome):
1) Nitrate <=> Nitrite. Nitrite + Acceptor + H2O <=> Nitrate + Reduced acceptor (R00798, EC 1.7.99.-). Catalysed by assimilatory nitrate reductase catalytic subunit: LHU95_18825.
2) Nitrite => Ammonia. Ammonia + 2 H2O + 6 Oxidized ferredoxin <=> Nitrite + 6 Reduced ferredoxin + 6 H+ (R00790, EC 1.7.7.1). Catalysed by ferredoxin-nitrite reductase: LHU95_18835.

Further reactions:
  Ammonia => L-Glutamine. ATP + L-Glutamate + Ammonia <=> ADP + Orthophosphate + L-Glutamine (R00253, EC 6.3.1.2). Catalysed by glutamine synthetase: LHU95_08780, glnA (LHU95_15880).
  L-Glutamate <=> Ammonia. L-Glutamate + NADP+ + H2O <=> 2-Oxoglutarate + Ammonia + NADPH + H+ (R00248, EC 1.4.1.13). Catalysed by glutamate synthase (NADPH) large chain: gltB (LHU95_08030); glutamate synthase (NADPH) small chain: LHU95_08025.
  L-Glutamine => L-Glutamate. 2 L-Glutamate + NADP+ <=> L-Glutamine + 2-Oxoglutarate + NADPH + H+ (R00114, EC 1.4.1.13). Catalysed by glutamate synthase (NADPH) large chain: gltB; glutamate synthase (NADPH) small chain: LHU95_08025.
  CO2 => HCO3-. HCO3- + H+ <=> CO2 + H2O (R10092, EC 4.2.1.1). Catalysed by carbonic anhydrase: LHU95_12175.
  HCO3- + Cyanate => Carbamate. Cyanate + H+ + HCO3- <=> CO2 + Carbamate (R03546, EC 4.2.1.104). Catalysed by cyanate lyase: cynS (LHU95_07685).
  2-Nitropropane => Nitrite. Ethylnitronate + Oxygen + Reduced FMN <=> Acetaldehyde + Nitrite + FMN + H2O (R00025, EC 1.13.12.16). Catalysed by nitronate monooxygenase: LHU95_03415, LHU95_13595.

Other genes on the map:
  LHU95_07670: ABC transporter substrate-binding protein [K15576]
  LHU95_18855: ABC transporter substrate-binding protein [K15576]
  ntrB (LHU95_07675): nitrate ABC transporter permease [K15577]
  ntrB (LHU95_18850): nitrate ABC transporter permease [K15577]
  LHU95_07680: ABC transporter ATP-binding protein [K15578; EC 7.3.2.4]
  LHU95_18845: ABC transporter ATP-binding protein [K15578; EC 7.3.2.4]

Compounds on the reference map, across all species:
Oxygen; CO2; Ammonia; L-Glutamate; Formate; L-Glutamine; Nitrite; Carbamoyl phosphate; Hydroxylamine; Nitrate; HCO3-; Formamide; Nitric oxide; Nitrogen; Nitrile; Nitrous oxide; Cyanate; Carbamate; Hydrazine; Nitroalkane

Modules complete in this genome:
  Assimilatory nitrate reduction, nitrate => ammonia (M00531)

Related pathways:
  Arginine biosynthesis; Alanine, aspartate and glutamate metabolism; Cyanoamino acid metabolism; Glyoxylate and dicarboxylate metabolism; Methane metabolism; Other carbon fixation pathways
